# Inositol phosphate metabolism - Sturnira hondurensis
KEGG pathway shon00562
Organism: Sturnira hondurensis (Eukaryotes > Animals > Mammals > Chiroptera)
The steps and any description are KEGG's general ones. This genome's genes are matched to them by orthology.
Class: Metabolism > Carbohydrate metabolism

Inositol phosphate metabolism, PI=> PIP2 => Ins(1,4,5)P3 => Ins(1,3,4,5)P4 (module M00130, complete in this genome):
(1) 1-Phosphatidyl-D-myo-inositol => 1-Phosphatidyl-1D-myo-inositol 4-phosphate. ATP + 1-Phosphatidyl-D-myo-inositol <=> ADP + 1-Phosphatidyl-1D-myo-inositol 4-phosphate (R03361, EC 2.7.1.67). Catalysed by phosphatidylinositol 4-kinase A: PI4KA (119001848); phosphatidylinositol 4-kinase type 2: PI4K2A (118990272), PI4K2B (118986120).
(2) 1-Phosphatidyl-1D-myo-inositol 4-phosphate => 1-Phosphatidyl-D-myo-inositol 4,5-bisphosphate. ATP + 1-Phosphatidyl-1D-myo-inositol 4-phosphate <=> ADP + 1-Phosphatidyl-D-myo-inositol 4,5-bisphosphate (R03469, EC 2.7.1.68). Catalysed by 1-phosphatidylinositol-4-phosphate 5-kinase: PIP5K1B (118997835), PIP5K1C (118984492); phosphatidylinositol-4-phosphate 5-kinase-like protein 1: PIP5KL1 (118980258).
(3) 1-Phosphatidyl-D-myo-inositol 4,5-bisphosphate => D-myo-Inositol 1,4,5-trisphosphate. 1-Phosphatidyl-D-myo-inositol 4,5-bisphosphate + H2O <=> D-myo-Inositol 1,4,5-trisphosphate + 1,2-Diacyl-sn-glycerol (R03435, EC 3.1.4.11). Catalysed by phosphatidylinositol phospholipase C, gamma-1: PLCG1 (118985484); phosphatidylinositol phospholipase C, delta: PLCD1 (119004063), PLCD4 (118975277), PLCD3 (119001763); phosphatidylinositol phospholipase C, beta: PLCB4 (118990867), PLCB1 (118990869), PLCB3 (118991671), PLCB2 (118993594); phosphatidylinositol phospholipase C, gamma-2: PLCG2 (118983037); phosphatidylinositol phospholipase C, epsilon: PLCE1 (118987999); phosphatidylinositol phospholipase C, zeta: PLCZ1 (118978481); phosphatidylinositol phospholipase C, eta: PLCH2 (118998169), PLCH1 (118987482).
(4) D-myo-Inositol 1,4,5-trisphosphate => 1D-myo-Inositol 1,3,4,5-tetrakisphosphate. ATP + D-myo-Inositol 1,4,5-trisphosphate <=> ADP + 1D-myo-Inositol 1,3,4,5-tetrakisphosphate (R03433, EC 2.7.1.127). Catalysed by 1D-myo-inositol-triphosphate 3-kinase: ITPKC (118984210), ITPKA (118993555), ITPKB (119003250).

Inositol phosphate metabolism, Ins(1,3,4,5)P4 => Ins(1,3,4)P3 => myo-inositol (module M00131, complete in this genome):
(1) 1D-myo-Inositol 1,3,4,5-tetrakisphosphate => 1D-myo-Inositol 1,3,4-trisphosphate. 1D-myo-Inositol 1,3,4,5-tetrakisphosphate + H2O <=> 1D-myo-Inositol 1,3,4-trisphosphate + Orthophosphate (R03430, EC 3.1.3.56). Catalysed by inositol polyphosphate 5-phosphatase INPP5A: INPP5A (118990578); inositol polyphosphate 5-phosphatase INPP5J/K: INPP5J (118991304), INPP5K (119003804).
(2) 1D-myo-Inositol 1,3,4-trisphosphate => D-myo-Inositol 3,4-bisphosphate. 1D-myo-Inositol 1,3,4-trisphosphate + H2O <=> D-myo-Inositol 3,4-bisphosphate + Orthophosphate (R03427, EC 3.1.3.57). Catalysed by inositol polyphosphate 1-phosphatase: INPP1 (118985305).
(3) D-myo-Inositol 3,4-bisphosphate => 1D-myo-Inositol 3-phosphate. D-myo-Inositol 3,4-bisphosphate + H2O <=> 1D-myo-Inositol 3-phosphate + Orthophosphate (R04372, EC 3.1.3.66). Catalysed by inositol polyphosphate-4-phosphatase: INPP4A (118994209), INPP4B (118995434).
(4) 1D-myo-Inositol 3-phosphate => myo-Inositol. 1D-myo-Inositol 3-phosphate + H2O <=> myo-Inositol + Orthophosphate (R01187, EC 3.1.3.25). Catalysed by myo-inositol-1(or 4)-monophosphatase: IMPA2 (119001960).

Inositol phosphate metabolism, Ins(1,3,4)P3 => phytate (module M00132, partly present):
(1) 1D-myo-Inositol 1,3,4-trisphosphate => 1D-myo-Inositol 1,3,4,6-tetrakisphosphate. ATP + 1D-myo-Inositol 1,3,4-trisphosphate <=> ADP + 1D-myo-Inositol 1,3,4,6-tetrakisphosphate (R03429, EC 2.7.1.159). Catalysed by inositol-1,3,4-trisphosphate 5/6-kinase / inositol-tetrakisphosphate 1-kinase: ITPK1 (118976637).
(2) 1D-myo-Inositol 1,3,4,6-tetrakisphosphate => 1D-myo-Inositol 1,3,4,5,6-pentakisphosphate. ATP + 1D-myo-Inositol 1,3,4,6-tetrakisphosphate <=> ADP + 1D-myo-Inositol 1,3,4,5,6-pentakisphosphate (R03478, EC 2.7.1.140). Catalysed by inositol-polyphosphate multikinase: IPMK (118998517).
(3) 1D-myo-Inositol 1,3,4,5,6-pentakisphosphate => Phytic acid. Reaction R05202. No gene is listed for this step.

Further reactions:
- 1-Phosphatidyl-D-myo-inositol => Inositol 1-phosphate. 1-Phosphatidyl-D-myo-inositol + H2O <=> Inositol 1-phosphate + 1,2-Diacyl-sn-glycerol (R03332, EC 3.1.4.11). Catalysed by phosphatidylinositol phospholipase C, gamma-1: PLCG1; phosphatidylinositol phospholipase C, delta: PLCD1, PLCD4, PLCD3; phosphatidylinositol phospholipase C, beta: PLCB4, PLCB1, PLCB3, PLCB2; phosphatidylinositol phospholipase C, gamma-2: PLCG2; phosphatidylinositol phospholipase C, epsilon: PLCE1; phosphatidylinositol phospholipase C, zeta: PLCZ1; phosphatidylinositol phospholipase C, eta: PLCH2, PLCH1.
- Inositol 1-phosphate => myo-Inositol. Inositol 1-phosphate + H2O <=> myo-Inositol + Orthophosphate (R01185, EC 3.1.3.25). Catalysed by myo-inositol-1(or 4)-monophosphatase: IMPA2.
- 3-Oxopropanoate => Acetyl-CoA. 3-Oxopropanoate + CoA + NAD+ <=> Acetyl-CoA + CO2 + NADH + H+ (R00705, EC 1.2.1.18, 1.2.1.27). Catalysed by malonate-semialdehyde dehydrogenase (acetylating) / methylmalonate-semialdehyde dehydrogenase: ALDH6A1 (118976762).
- 3-Oxopropanoate => Acetyl-CoA. 3-Oxopropanoate + CoA + NADP+ <=> Acetyl-CoA + CO2 + NADPH + H+ (R00706, EC 1.2.1.18). Catalysed by malonate-semialdehyde dehydrogenase (acetylating) / methylmalonate-semialdehyde dehydrogenase: ALDH6A1.
- Glycerone phosphate => D-Glyceraldehyde 3-phosphate. D-Glyceraldehyde 3-phosphate <=> Glycerone phosphate (R01015, EC 5.3.1.1). Catalysed by triosephosphate isomerase (TIM): TPI1 (119002212).
- myo-Inositol => D-Glucuronate. myo-Inositol + Oxygen <=> D-Glucuronate + H2O (R01184, EC 1.13.99.1). Catalysed by inositol oxygenase: MIOX (118988834).
- myo-Inositol => 1-Phosphatidyl-D-myo-inositol. CDP-diacylglycerol + myo-Inositol <=> CMP + 1-Phosphatidyl-D-myo-inositol (R01802, EC 2.7.8.11). Catalysed by CDP-diacylglycerol--inositol 3-phosphatidyltransferase: CDIPT (119000444).
- 1-Phosphatidyl-D-myo-inositol => 1-Phosphatidyl-1D-myo-inositol 3-phosphate. ATP + 1-Phosphatidyl-D-myo-inositol <=> ADP + 1-Phosphatidyl-1D-myo-inositol 3-phosphate (R03362, EC 2.7.1.137, 2.7.1.154). Catalysed by phosphatidylinositol 3-kinase: PIK3C3 (118978222); phosphatidylinositol-4-phosphate 3-kinase: PIK3C2A (118989717), PIK3C2B (119001722), PIK3C2G (118978363).
- 1-Phosphatidyl-1D-myo-inositol 3-phosphate => 1-Phosphatidyl-D-myo-inositol. 1-Phosphatidyl-1D-myo-inositol 3-phosphate + H2O <=> 1-Phosphatidyl-D-myo-inositol + Orthophosphate (R03363, EC 3.1.3.64, 3.1.3.67). Catalysed by myotubularin: MTM1 (118996385); phosphatidylinositol-3,4,5-trisphosphate 3-phosphatase and dual-specificity protein phosphatase PTEN: PTEN (118988011).
- Phosphatidylinositol-3,4,5-trisphosphate => 1-Phosphatidyl-D-myo-inositol 4,5-bisphosphate. Phosphatidylinositol-3,4,5-trisphosphate + H2O <=> 1-Phosphatidyl-D-myo-inositol 4,5-bisphosphate + Orthophosphate (R04513, EC 3.1.3.67). Catalysed by phosphatidylinositol-3,4,5-trisphosphate 3-phosphatase and dual-specificity protein phosphatase PTEN: PTEN.
- 1-Phosphatidyl-D-myo-inositol 4,5-bisphosphate => 1-Phosphatidyl-1D-myo-inositol 4-phosphate. 1-Phosphatidyl-D-myo-inositol 4,5-bisphosphate + H2O <=> 1-Phosphatidyl-1D-myo-inositol 4-phosphate + Orthophosphate (R04404, EC 3.1.3.36). Catalysed by inositol polyphosphate 5-phosphatase INPP5B/F: OCRL (118996077), INPP5B (118977581); inositol polyphosphate 5-phosphatase INPP5E: INPP5E (118980148); synaptojanin: SYNJ1 (119000281), SYNJ2 (118992907).
- 1-Phosphatidyl-1D-myo-inositol 4-phosphate => 1-Phosphatidyl-1D-myo-inositol 3,4-bisphosphate. ATP + 1-Phosphatidyl-1D-myo-inositol 4-phosphate <=> ADP + 1-Phosphatidyl-1D-myo-inositol 3,4-bisphosphate (R05795, EC 2.7.1.154). Catalysed by phosphatidylinositol-4-phosphate 3-kinase: PIK3C2A, PIK3C2B, PIK3C2G.
- 1-Phosphatidyl-1D-myo-inositol 3,4-bisphosphate => 1-Phosphatidyl-1D-myo-inositol 3-phosphate. 1-Phosphatidyl-1D-myo-inositol 3,4-bisphosphate + H2O <=> 1-Phosphatidyl-1D-myo-inositol 3-phosphate + Orthophosphate (R07299, EC 3.1.3.66). Catalysed by inositol polyphosphate-4-phosphatase: INPP4A, INPP4B.
- 1-Phosphatidyl-1D-myo-inositol 3-phosphate => 1-Phosphatidyl-1D-myo-inositol 3,5-bisphosphate. ATP + 1-Phosphatidyl-1D-myo-inositol 3-phosphate <=> ADP + 1-Phosphatidyl-1D-myo-inositol 3,5-bisphosphate (R05802, EC 2.7.1.150). Catalysed by 1-phosphatidylinositol-3-phosphate 5-kinase: PIKFYVE (118975709).
- 1-Phosphatidyl-1D-myo-inositol 3,5-bisphosphate => 1-Phosphatidyl-1D-myo-inositol 5-phosphate. 1-Phosphatidyl-1D-myo-inositol 3,5-bisphosphate + H2O <=> 1-Phosphatidyl-1D-myo-inositol 5-phosphate + Orthophosphate (R10928, EC 3.1.3.95). Catalysed by myotubularin: MTM1; myotubularin-related protein 1/2: MTMR1 (118996374), MTMR2 (118975667); myotubularin-related protein 3/4: MTMR3 (118991275), MTMR4 (119003726); myotubularin-related protein 6/7/8: MTMR7 (118993109), MTMR8 (118986946), MTMR6 (118995784); myotubularin-related protein 14: MTMR14 (118993354).
- 1-Phosphatidyl-1D-myo-inositol 5-phosphate => 1-Phosphatidyl-D-myo-inositol 4,5-bisphosphate. ATP + 1-Phosphatidyl-1D-myo-inositol 5-phosphate <=> ADP + 1-Phosphatidyl-D-myo-inositol 4,5-bisphosphate (R05803, EC 2.7.1.149). Catalysed by 1-phosphatidylinositol-5-phosphate 4-kinase: PIP4K2C (118975908), PIP4K2B (118978016), PIP4K2A (118995173).
- 1-Phosphatidyl-D-myo-inositol 4,5-bisphosphate => Phosphatidylinositol-3,4,5-trisphosphate. ATP + 1-Phosphatidyl-D-myo-inositol 4,5-bisphosphate <=> ADP + Phosphatidylinositol-3,4,5-trisphosphate (R04545, EC 2.7.1.153). Catalysed by phosphatidylinositol-4,5-bisphosphate 3-kinase catalytic subunit alpha/beta/delta: PIK3CB (118997522), PIK3CD (118986375), 118995662; phosphatidylinositol-4,5-bisphosphate 3-kinase catalytic subunit gamma: PIK3CG (119000747).
- Phosphatidylinositol-3,4,5-trisphosphate => 1-Phosphatidyl-1D-myo-inositol 3,4-bisphosphate. Phosphatidylinositol-3,4,5-trisphosphate + H2O <=> 1-Phosphatidyl-1D-myo-inositol 3,4-bisphosphate + Orthophosphate (R09827, EC 3.1.3.36, 3.1.3.86). Catalysed by inositol polyphosphate 5-phosphatase INPP5B/F: OCRL, INPP5B; phosphatidylinositol-3,4,5-trisphosphate 5-phosphatase 1: INPP5D (118999136); phosphatidylinositol-3,4,5-trisphosphate 5-phosphatase 2: INPPL1 (119002620); inositol polyphosphate 5-phosphatase INPP5E: INPP5E; synaptojanin: SYNJ1, SYNJ2.
- 1-Phosphatidyl-1D-myo-inositol 3,5-bisphosphate => 1-Phosphatidyl-1D-myo-inositol 3-phosphate. 1-Phosphatidyl-1D-myo-inositol 3,5-bisphosphate + H2O <=> 1-Phosphatidyl-1D-myo-inositol 3-phosphate + Orthophosphate (R12124, EC 3.1.3.-). Catalysed by phosphatidylinositol 3,5-bisphosphate 5-phosphatase: FIG4 (119000168).
- 1-Phosphatidyl-1D-myo-inositol 4-phosphate => 1-Phosphatidyl-D-myo-inositol. 1-Phosphatidyl-1D-myo-inositol 4-phosphate + H2O <=> 1-Phosphatidyl-D-myo-inositol + Orthophosphate (R11680, EC 3.1.3.-). Catalysed by phosphatidylinositol 4-phosphatase: SACM1L (118976213); phosphatidylinositol 4-phosphatase: INPP5F (118996295).
- D-myo-Inositol 1,4,5-trisphosphate => 1D-myo-Inositol 1,4-bisphosphate. D-myo-Inositol 1,4,5-trisphosphate + H2O <=> 1D-myo-Inositol 1,4-bisphosphate + Orthophosphate (R03394, EC 3.1.3.56). Catalysed by inositol polyphosphate 5-phosphatase INPP5A: INPP5A; inositol polyphosphate 5-phosphatase INPP5J/K: INPP5J, INPP5K.
- 1D-myo-Inositol 1,4-bisphosphate => myo-Inositol 4-phosphate. 1D-myo-Inositol 1,4-bisphosphate + H2O <=> myo-Inositol 4-phosphate + Orthophosphate (R03393, EC 3.1.3.57). Catalysed by inositol polyphosphate 1-phosphatase: INPP1.
- myo-Inositol 4-phosphate => myo-Inositol. myo-Inositol 4-phosphate + H2O <=> myo-Inositol + Orthophosphate (R01186, EC 3.1.3.25). Catalysed by myo-inositol-1(or 4)-monophosphatase: IMPA2.
- D-myo-Inositol 1,4,5-trisphosphate => 1D-myo-Inositol 1,4,5,6-tetrakisphosphate. ATP + D-myo-Inositol 1,4,5-trisphosphate <=> ADP + 1D-myo-Inositol 1,4,5,6-tetrakisphosphate (R05800, EC 2.7.1.151). Catalysed by inositol-polyphosphate multikinase: IPMK.
- 1D-myo-Inositol 1,4,5,6-tetrakisphosphate => 1D-myo-Inositol 1,3,4,5,6-pentakisphosphate. ATP + 1D-myo-Inositol 1,4,5,6-tetrakisphosphate <=> ADP + 1D-myo-Inositol 1,3,4,5,6-pentakisphosphate (R05801, EC 2.7.1.151). Catalysed by inositol-polyphosphate multikinase: IPMK.
- 1D-myo-Inositol 1,3,4,5-tetrakisphosphate => D-myo-Inositol 1,4,5-trisphosphate. 1D-myo-Inositol 1,3,4,5-tetrakisphosphate + H2O <=> D-myo-Inositol 1,4,5-trisphosphate + Orthophosphate (R03434, EC 3.1.3.62). Catalysed by multiple inositol-polyphosphate phosphatase / 2,3-bisphosphoglycerate 3-phosphatase: MINPP1 (118987934).
- 1D-myo-Inositol 1,3,4-trisphosphate => 1D-myo-Inositol 1,3,4,5-tetrakisphosphate. ATP + 1D-myo-Inositol 1,3,4-trisphosphate <=> ADP + 1D-myo-Inositol 1,3,4,5-tetrakisphosphate (R03428, EC 2.7.1.159). Catalysed by inositol-1,3,4-trisphosphate 5/6-kinase / inositol-tetrakisphosphate 1-kinase: ITPK1.
- D-myo-Inositol 1,3-bisphosphate => Inositol 1-phosphate. D-myo-Inositol 1,3-bisphosphate + H2O <=> Inositol 1-phosphate + Orthophosphate (R03330, EC 3.1.3.64). Catalysed by myotubularin: MTM1.
- 1D-myo-Inositol 3,4,5,6-tetrakisphosphate <=> 1D-myo-Inositol 1,3,4,5,6-pentakisphosphate. ATP + 1D-myo-Inositol 3,4,5,6-tetrakisphosphate <=> ADP + 1D-myo-Inositol 1,3,4,5,6-pentakisphosphate (R03479, EC 2.7.1.134). Catalysed by inositol-1,3,4-trisphosphate 5/6-kinase / inositol-tetrakisphosphate 1-kinase: ITPK1.
- D-Glucose 6-phosphate <=> 1D-myo-Inositol 3-phosphate (R07324, EC 5.5.1.4). Catalysed by myo-inositol-1-phosphate synthase: ISYNA1 (118975201), 118975653, 119001609.

Compounds on the reference map, across all species:
Acetyl-CoA; D-Glucose 6-phosphate; Glycerone phosphate; D-Glyceraldehyde 3-phosphate; myo-Inositol; D-Glucuronate; 3-Oxopropanoate; D-Tagaturonate; 1,2-Diacyl-sn-glycerol; 2,4,6/3,5-Pentahydroxycyclohexanone; Inositol 1-phosphate; 1-Phosphatidyl-D-myo-inositol; Phytic acid; 1D-myo-Inositol 1,4-bisphosphate; 1D-myo-Inositol 1,3,4-trisphosphate; D-myo-Inositol 1,4,5-trisphosphate; 1D-myo-Inositol 1,3,4,5-tetrakisphosphate; 1-Phosphatidyl-1D-myo-inositol 4-phosphate; 1D-myo-Inositol 1,3,4,5,6-pentakisphosphate; myo-Inositol 4-phosphate; D-Bornesitol; L-Bornesitol; 1D-myo-Inositol 3-phosphate; D-myo-Inositol 1,3-bisphosphate; D-myo-Inositol 3,4-bisphosphate; 3D-3,5/4-Trihydroxycyclohexane-1,2-dione; 1D-myo-Inositol 1,3,4,6-tetrakisphosphate; 1D-myo-Inositol 3,4,5,6-tetrakisphosphate; 1-Phosphatidyl-1D-myo-inositol 3-phosphate; D-myo-Inositol 1,2,4,5,6-pentakisphosphate; Inositol 1,2,3,5,6-pentakisphosphate; 1-Phosphatidyl-D-myo-inositol 4,5-bisphosphate; Phosphatidylinositol-3,4,5-trisphosphate; scyllo-Inositol; 2-Deoxy-5-keto-D-gluconic acid; 2-Deoxy-5-keto-D-gluconic acid 6-phosphate; 1-Phosphatidyl-1D-myo-inositol 3,4-bisphosphate; 1D-myo-Inositol 1,4,5,6-tetrakisphosphate; 1-Phosphatidyl-1D-myo-inositol 3,5-bisphosphate; 1-Phosphatidyl-1D-myo-inositol 5-phosphate; 5-Deoxy-D-glucuronate; CDP-1L-myo-inositol; Bis(1L-myo-inositol)-3,1'-phosphate 1-phosphate; 1D-chiro-Inositol; 1-Keto-D-chiro-inositol; 3-Dehydro-scyllo-inosose; 5-Dehydro-L-gluconate

Modules complete in this genome:
- Inositol phosphate metabolism, PI=> PIP2 => Ins(1,4,5)P3 => Ins(1,3,4,5)P4 (M00130)
- Inositol phosphate metabolism, Ins(1,3,4,5)P4 => Ins(1,3,4)P3 => myo-inositol (M00131)

Related pathways:
- Glycolysis / Gluconeogenesis; Citrate cycle (TCA cycle); Pentose and glucuronate interconversions; Glycerophospholipid metabolism
